Planctellipticum variicoloris SH412

Carbohydrate-active enzymes of this genome, by CAZy family (locus or protein name [GenBank protein]).
Taxonomy ID: 3064265
Lineage: cellular organisms; Bacteria; Pseudomonadati; PVC group; Planctomycetota; Planctomycetia; Planctomycetales; Planctomycetaceae; Planctellipticum
Glycoside Hydrolases (GH) in 34 proteins; GlycosylTransferases (GT) in 51 proteins; Polysaccharide Lyases (PL) in 1 proteins; Carbohydrate Esterases (CE) in 8 proteins; Carbohydrate-Binding Modules (CBM) in 18 proteins

GH2 (1): SH412_003890 [WLD13717.1]
GH5 (1): SH412_001224 [WLD11131.1]
GH10 (1): SH412_000346 [WLD10280.1]
GH13 (2): SH412_001732 (TreS) [WLD11624.1]; SH412_003388 (TreY) [WLD13233.1]
GH17 (1): SH412_004655 [WLD14471.1]
GH33 (5): SH412_004328 [WLD14153.1]; SH412_002408 [WLD12277.1]; SH412_004021 [WLD13846.1]; SH412_001964 [WLD11844.1]; SH412_001080 [WLD10994.1]
GH43 (1): SH412_000925 [WLD10845.1]
GH57 (1): SH412_001472 [WLD11373.1]
GH77 (1): SH412_001496 (MalQ) [WLD11394.1]
GH135 (1): SH412_002244 [WLD12114.1]
GH165 (2): SH412_001219 (fragment) [WLD11126.1]; SH412_004085 (fragment) [WLD13910.1]
GH177 (3): SH412_001226 [WLD11133.1]; SH412_001778 [WLD11669.1]; SH412_002407 [WLD12276.1]
GHnc (4): SH412_000161 [WLD10100.1]; SH412_000178 [WLD10117.1]; SH412_003810 [WLD13637.1]; SH412_000538 [WLD10466.1]
GT1 (3): SH412_002296 [WLD12165.1]; SH412_002516 [WLD12383.1]; SH412_003517 [WLD13352.1]
GT2 (15): SH412_000070 [WLD10011.1]; SH412_002540 [WLD12407.1]; SH412_000712 [WLD10635.1]; SH412_001005 [WLD10921.1]; SH412_000809 [WLD10732.1]; SH412_002454 [WLD12321.1]; SH412_002543 [WLD12410.1]; SH412_003307 [WLD13154.1]; SH412_005257 [WLD15059.1]; SH412_004313 [WLD14138.1]; SH412_000528 [WLD10458.1]; SH412_002703 [WLD12563.1]; SH412_000736 [WLD10659.1]; SH412_003111 [WLD12962.1]; SH412_002340 [WLD12209.1]
GT4 (19): SH412_005667 [WLD15456.1]; SH412_005661 [WLD15450.1]; SH412_002549 [WLD12416.1]; SH412_002501 [WLD12368.1]; SH412_000931 [WLD10851.1]; SH412_002542 (fragment) [WLD12409.1]; SH412_003900 [WLD13727.1]; SH412_001195 [WLD11102.1]; SH412_002547 [WLD12414.1]; SH412_004306 [WLD14131.1]; SH412_004392 [WLD14217.1]; SH412_002538 [WLD12405.1]; SH412_000383 [WLD10316.1]; SH412_001807 [WLD11697.1]; SH412_002537 [WLD12404.1]; SH412_002559 [WLD12426.1]; SH412_002556 [WLD12423.1]; SH412_002555 [WLD12422.1]; SH412_004255 [WLD14080.1]
GT5 (1): SH412_001511 (GlgA) [WLD11408.1]
GT9 (1): SH412_004391 (WaaF) [WLD14216.1]
GT19 (1): SH412_000400 (LpxB) [WLD10333.1]
GT28 (1): SH412_000271 (MurG) [WLD10206.1]
GT30 (1): SH412_005034 [WLD14839.1]
GT35 (1): SH412_000081 (GlgP) [WLD10022.1]
GT84+GH189+GH94 (1): SH412_003550 [WLD13383.1]
GT119 (1): SH412_000624 [WLD10550.1]
GTnc (4): SH412_004694 [WLD14509.1]; SH412_004695 [WLD14510.1]; SH412_004251 [WLD14076.1]; SH412_002560 [WLD12427.1]
GTnc+GT4 (1): SH412_002014 [WLD11893.1]
PL10 (1): SH412_000118 [WLD10057.1]
CE4 (1): SH412_004657 [WLD14473.1]
CE9 (1): SH412_005230 [WLD15033.1]
CE11 (1): SH412_005522 [WLD15313.1]
CE12 (1): SH412_002459 [WLD12326.1]
CE15 (1): SH412_003892 [WLD13719.1]
CE19 (1): SH412_001676 [WLD11569.1]
CE20 (1): SH412_001944 [WLD11828.1]
CEnc (1): SH412_005618 [WLD15409.1]
CBM38 (1): SH412_001590 [WLD11487.1]
CBM38+GH32 (1): SH412_001589 [WLD11486.1]
CBM47 (1): SH412_004465 [WLD14288.1]
CBM48+GH13 (7): SH412_004008 (GlgX) [WLD13833.1]; SH412_005348 [WLD15145.1]; SH412_003726 [WLD13554.1]; SH412_003349 (GlgB) [WLD13195.1]; SH412_003240 (GlgX) [WLD13089.1]; SH412_003387 (TreZ) [WLD13232.1]; SH412_004592 (GlgX) [WLD14410.1]
CBM50 (1): SH412_003352 [WLD13198.1]
CBM50+CBM50 (1): SH412_002504 [WLD12371.1]
CBM51 (3): SH412_004202 [WLD14027.1]; SH412_002656 [WLD12518.1]; SH412_004957 [WLD14764.1]
CBM67 (3): SH412_002350 [WLD12219.1]; SH412_004894 [WLD14702.1]; SH412_004924 [WLD14731.1]